Organism: Acholeplasma laidlawii PG-8A. Proteins placed by automatic annotation (unreviewed entries).

Member: N-acetylmuramic acid 6-phosphate etherase (EC 4.2.1.126). Genes: glmS (ACL_0282, A9NEX6)
  N-acetyl-D-muramate 6-phosphate + H2O = N-acetyl-D-glucosamine 6-phosphate + (R)-lactate [RHEA:26410]

Pathway: N-acetylmuramate degradation (amino-sugar metabolism) in Acholeplasma laidlawii PG-8A.
